Organism: Lactuca sativa
Source: MapMan bin assignment (PLAZA 5.0)

Genes assigned to this bin (3):
- Lsat_1_v5_gn_2_102681
- Lsat_1_v5_gn_0_17001
- Lsat_1_v5_gn_2_21401

MapMan bin: DNA damage response > base excision repair (BER) > bifunctional DNA glycosylase/lyase (ROS1)
Identifier: 14.5.4
Parent bin: DNA damage response > base excision repair (BER)
